One subsystem of AGORA2 Blautia hydrogenotrophica ERR1022315, a genome-scale metabolic model of Blautia hydrogenotrophica ERR1022315, version 2.01: 119 reactions and 140 genes (part 2 of 2).

58. Hypoxanthine Transport
   Hypoxanthine [extracellular space] ⇌ Hypoxanthine [cytosol]
   Genes: ERR1022315.contigs.RAST.CDS.1546

59. L-isoleucine transport via ABC system
   ATP [cytosol] + H2O [cytosol] + L-isoleucine [extracellular space] → ADP [cytosol] + H+ [cytosol] + L-isoleucine [cytosol] + phosphate [cytosol]
   Genes: (ERR1022315.contigs.RAST.CDS.2775 or ERR1022315.contigs.RAST.CDS.710 or ERR1022315.contigs.RAST.CDS.3254 or ERR1022315.contigs.RAST.CDS.3006) or (ERR1022315.contigs.RAST.CDS.3258 or ERR1022315.contigs.RAST.CDS.2771 or ERR1022315.contigs.RAST.CDS.714 or ERR1022315.contigs.RAST.CDS.3007) or (ERR1022315.contigs.RAST.CDS.712 or ERR1022315.contigs.RAST.CDS.3256 or ERR1022315.contigs.RAST.CDS.3010 or ERR1022315.contigs.RAST.CDS.2773) or (ERR1022315.contigs.RAST.CDS.711 or ERR1022315.contigs.RAST.CDS.2774 or ERR1022315.contigs.RAST.CDS.3255 or ERR1022315.contigs.RAST.CDS.3005) or (ERR1022315.contigs.RAST.CDS.3009 or ERR1022315.contigs.RAST.CDS.713 or ERR1022315.contigs.RAST.CDS.2772 or ERR1022315.contigs.RAST.CDS.3257)

60. L-isoleucine reversible transport via proton symport
   H+ [extracellular space] + L-isoleucine [extracellular space] ⇌ H+ [cytosol] + L-isoleucine [cytosol]
   Genes: (ERR1022315.contigs.RAST.CDS.1574 or ERR1022315.contigs.RAST.CDS.2443 or ERR1022315.contigs.RAST.CDS.1252 or ERR1022315.contigs.RAST.CDS.2442 or ERR1022315.contigs.RAST.CDS.3511) or ERR1022315.contigs.RAST.CDS.451

61. Isobutyrate transport via proton symport
   H+ [extracellular space] + Isobutyrate, 2-Methylpropanoate [extracellular space] ⇌ H+ [cytosol] + Isobutyrate, 2-Methylpropanoate [cytosol]

62. Isocaproate transport via proton symport
   H+ [extracellular space] + Isocaproate [extracellular space] ⇌ H+ [cytosol] + Isocaproate [cytosol]

63. Isovalerate transport via proton symport
   H+ [extracellular space] + Isovalerate, 3-Methylbutanoate [extracellular space] ⇌ H+ [cytosol] + Isovalerate, 3-Methylbutanoate [cytosol]

64. lactose transport via ABC system (import)
   ATP [cytosol] + H2O [cytosol] + Lactose [extracellular space] → ADP [cytosol] + H+ [cytosol] + Lactose [cytosol] + phosphate [cytosol]

65. L-leucine transport via ABC system
   ATP [cytosol] + H2O [cytosol] + L-leucine [extracellular space] → ADP [cytosol] + H+ [cytosol] + L-leucine [cytosol] + phosphate [cytosol]
   Genes: (ERR1022315.contigs.RAST.CDS.710 or ERR1022315.contigs.RAST.CDS.2775 or ERR1022315.contigs.RAST.CDS.3254 or ERR1022315.contigs.RAST.CDS.3006) or (ERR1022315.contigs.RAST.CDS.714 or ERR1022315.contigs.RAST.CDS.3007 or ERR1022315.contigs.RAST.CDS.2771 or ERR1022315.contigs.RAST.CDS.3258) or (ERR1022315.contigs.RAST.CDS.2773 or ERR1022315.contigs.RAST.CDS.3010 or ERR1022315.contigs.RAST.CDS.3256 or ERR1022315.contigs.RAST.CDS.712) or (ERR1022315.contigs.RAST.CDS.711 or ERR1022315.contigs.RAST.CDS.2774 or ERR1022315.contigs.RAST.CDS.3005 or ERR1022315.contigs.RAST.CDS.3255) or (ERR1022315.contigs.RAST.CDS.713 or ERR1022315.contigs.RAST.CDS.3009 or ERR1022315.contigs.RAST.CDS.2772 or ERR1022315.contigs.RAST.CDS.3257)

66. L-leucine reversible transport via proton symport
   H+ [extracellular space] + L-leucine [extracellular space] ⇌ H+ [cytosol] + L-leucine [cytosol]
   Genes: (ERR1022315.contigs.RAST.CDS.3511 or ERR1022315.contigs.RAST.CDS.1252 or ERR1022315.contigs.RAST.CDS.2442 or ERR1022315.contigs.RAST.CDS.2443 or ERR1022315.contigs.RAST.CDS.1574) or ERR1022315.contigs.RAST.CDS.451

67. L-lysine transport out via proton antiport reversible
   H+ [extracellular space] + L-lysine [cytosol] ⇌ H+ [cytosol] + L-lysine [extracellular space]
   Genes: ERR1022315.contigs.RAST.CDS.3034

68. L-Lactate Reversible Transport via Proton Symport
   H+ [extracellular space] + L-lactate [extracellular space] ⇌ H+ [cytosol] + L-lactate [cytosol]

69. maltohexaose transport via ABC system
   ATP [cytosol] + H2O [cytosol] + Maltohexaose [extracellular space] → ADP [cytosol] + H+ [cytosol] + Maltohexaose [cytosol] + phosphate [cytosol]
   Genes: ERR1022315.contigs.RAST.CDS.2939 or (ERR1022315.contigs.RAST.CDS.2940 or ERR1022315.contigs.RAST.CDS.2080) or (ERR1022315.contigs.RAST.CDS.2938 or ERR1022315.contigs.RAST.CDS.2098)

70. Maltotriose transport via ABC system, EC 3.6.3
   ATP [cytosol] + H2O [cytosol] + maltotriose [extracellular space] → ADP [cytosol] + H+ [cytosol] + maltotriose [cytosol] + phosphate [cytosol]
   Genes: (ERR1022315.contigs.RAST.CDS.2940 or ERR1022315.contigs.RAST.CDS.2080) and ERR1022315.contigs.RAST.CDS.2939 and unknown gene and (ERR1022315.contigs.RAST.CDS.2098 or ERR1022315.contigs.RAST.CDS.2938)

71. maltose transport via ABC system, EC 3.6.3.19
   ATP [cytosol] + H2O [cytosol] + Maltose [extracellular space] → ADP [cytosol] + H+ [cytosol] + Maltose [cytosol] + phosphate [cytosol]
   Genes: (ERR1022315.contigs.RAST.CDS.2374 or ERR1022315.contigs.RAST.CDS.1033) or ((ERR1022315.contigs.RAST.CDS.2098 or ERR1022315.contigs.RAST.CDS.2938) and (ERR1022315.contigs.RAST.CDS.2080 or ERR1022315.contigs.RAST.CDS.2940) and ERR1022315.contigs.RAST.CDS.2939)

72. maltose transport via PEP:Pyr PTS
   Maltose [extracellular space] + Phosphoenolpyruvate [cytosol] → Maltose 6-phosphate [cytosol] + Pyruvate [cytosol]
   Genes: (ERR1022315.contigs.RAST.CDS.2564 or ERR1022315.contigs.RAST.CDS.205 or ERR1022315.contigs.RAST.CDS.2274 or ERR1022315.contigs.RAST.CDS.1022) and unknown genes and ERR1022315.contigs.RAST.CDS.2276

73. D-mannose transport via PEP:Pyr PTS
   D-Mannose [extracellular space] + Phosphoenolpyruvate [cytosol] → D-Mannose 6-phosphate [cytosol] + Pyruvate [cytosol]
   Genes: (ERR1022315.contigs.RAST.CDS.1265 or ERR1022315.contigs.RAST.CDS.1865) or ((ERR1022315.contigs.RAST.CDS.2564 or ERR1022315.contigs.RAST.CDS.1022 or ERR1022315.contigs.RAST.CDS.2274 or ERR1022315.contigs.RAST.CDS.205) and unknown gene and (ERR1022315.contigs.RAST.CDS.1864 or ERR1022315.contigs.RAST.CDS.1267) and ERR1022315.contigs.RAST.CDS.1266 and ERR1022315.contigs.RAST.CDS.2276)

74. L-methionyl-L-alanine transport via ABC system
   ATP [cytosol] + H2O [cytosol] + L-methionyl-L-alanine [extracellular space] → ADP [cytosol] + H+ [cytosol] + L-methionyl-L-alanine [cytosol] + phosphate [cytosol]
   Genes: (ERR1022315.contigs.RAST.CDS.2999 or ERR1022315.contigs.RAST.CDS.2364) or (ERR1022315.contigs.RAST.CDS.2998 or ERR1022315.contigs.RAST.CDS.2526) or (ERR1022315.contigs.RAST.CDS.2995 or ERR1022315.contigs.RAST.CDS.2537) or (ERR1022315.contigs.RAST.CDS.2527 or ERR1022315.contigs.RAST.CDS.1081 or ERR1022315.contigs.RAST.CDS.2363)

75. L-methionine reversible transport via proton symport
   H+ [extracellular space] + L-methionine [extracellular space] ⇌ H+ [cytosol] + L-methionine [cytosol]

76. Menaquinone secretion (menaquinone 7)
   Menaquinone 7 [extracellular space] → Menaquinone 7 [cytosol]

77. mannitol transport via PEP:Pyr PTS
   D-Mannitol [extracellular space] + Phosphoenolpyruvate [cytosol] → D-Mannitol 1-phosphate [cytosol] + Pyruvate [cytosol]
   Genes: (ERR1022315.contigs.RAST.CDS.2564 or ERR1022315.contigs.RAST.CDS.205 or ERR1022315.contigs.RAST.CDS.2274 or ERR1022315.contigs.RAST.CDS.1022) and unknown genes and ERR1022315.contigs.RAST.CDS.2276

78. manganese transport in via proton symport
   H+ [extracellular space] + Mn2+ [extracellular space] → H+ [cytosol] + Mn2+ [cytosol]
   Genes: ERR1022315.contigs.RAST.CDS.3021 or ERR1022315.contigs.RAST.CDS.3019

79. Sodium Proton Antiporter (H:Na Is 1:1)
   H+ [extracellular space] + Sodium [cytosol] ⇌ H+ [cytosol] + Sodium [extracellular space]
   Genes: (ERR1022315.contigs.RAST.CDS.2208 or ERR1022315.contigs.RAST.CDS.128) or ((ERR1022315.contigs.RAST.CDS.128 or ERR1022315.contigs.RAST.CDS.2208) and (ERR1022315.contigs.RAST.CDS.2161 or ERR1022315.contigs.RAST.CDS.1171))

80. Transport of Ammonium ion, EC 3.2.1.18
   Ammonium [extracellular space] ⇌ Ammonium [cytosol]

81. NMN permease
   NMN [extracellular space] → NMN [cytosol]

82. O2 transport in via diffusion
   O2 [extracellular space] → O2 [cytosol]

83. Octadecanoate transport via proton symport
   H+ [extracellular space] + octadecanoate (n-C18:0) [extracellular space] → H+ [cytosol] + octadecanoate (n-C18:0) [cytosol]

84. Lead (Pb+2) ABC transporter
   ATP [cytosol] + H2O [cytosol] + Lead [cytosol] → ADP [cytosol] + H+ [cytosol] + Lead [extracellular space] + phosphate [cytosol]
   Genes: ERR1022315.contigs.RAST.CDS.3353 or ERR1022315.contigs.RAST.CDS.2991 or ERR1022315.contigs.RAST.CDS.1777 or ERR1022315.contigs.RAST.CDS.1259

85. phosphate transport via ABC system, EC 3.6.3.27
   ATP [cytosol] + H2O [cytosol] + phosphate [extracellular space] → ADP [cytosol] + H+ [cytosol] + 2 phosphate [cytosol]
   Genes: ERR1022315.contigs.RAST.CDS.2216 and ERR1022315.contigs.RAST.CDS.2218 and ERR1022315.contigs.RAST.CDS.2215 and ERR1022315.contigs.RAST.CDS.2217

86. PIt7ir
   3 Sodium [extracellular space] + phosphate [extracellular space] → 3 Sodium [cytosol] + phosphate [cytosol]
   Genes: ERR1022315.contigs.RAST.CDS.2826 or ERR1022315.contigs.RAST.CDS.3266

87. Pantothenate sodium symporter
   Sodium [extracellular space] + (R)-Pantothenate [extracellular space] → Sodium [cytosol] + (R)-Pantothenate [cytosol]

88. L-proline transport via ABC system
   ATP [cytosol] + H2O [cytosol] + L-proline [extracellular space] → ADP [cytosol] + H+ [cytosol] + phosphate [cytosol] + L-proline [cytosol]
   Genes: ERR1022315.contigs.RAST.CDS.1671 or ERR1022315.contigs.RAST.CDS.1670

89. proline transporter
   Sodium [extracellular space] + L-proline [extracellular space] ⇌ Sodium [cytosol] + L-proline [cytosol]
   Genes: ERR1022315.contigs.RAST.CDS.2825 or ERR1022315.contigs.RAST.CDS.3244

90. Putrescine-ABC transport, EC 3.6.3.31
   ATP [cytosol] + H2O [cytosol] + Putrescine [extracellular space] → ADP [cytosol] + H+ [cytosol] + phosphate [cytosol] + Putrescine [cytosol]
   Genes: (ERR1022315.contigs.RAST.CDS.259 or ERR1022315.contigs.RAST.CDS.2565) and (ERR1022315.contigs.RAST.CDS.2568 or ERR1022315.contigs.RAST.CDS.262) and unknown gene and (ERR1022315.contigs.RAST.CDS.261 or ERR1022315.contigs.RAST.CDS.2567) and (ERR1022315.contigs.RAST.CDS.260 or ERR1022315.contigs.RAST.CDS.2566) and unknown genes

91. raffinose transport via ABC system (import)
   ATP [cytosol] + H2O [cytosol] + Raffinose [extracellular space] → ADP [cytosol] + H+ [cytosol] + phosphate [cytosol] + Raffinose [cytosol]

92. riboflavin transport in via proton symport reversible
   H+ [extracellular space] + Riboflavin [extracellular space] ⇌ H+ [cytosol] + Riboflavin [cytosol]
   Genes: ERR1022315.contigs.RAST.CDS.558 or ERR1022315.contigs.RAST.CDS.984

93. salicin transport via PEP:Pyr PTS
   Phosphoenolpyruvate [cytosol] + Salicin [extracellular space] → Pyruvate [cytosol] + Salicin 6-phosphate [cytosol]
   Genes: (ERR1022315.contigs.RAST.CDS.2564 or ERR1022315.contigs.RAST.CDS.205 or ERR1022315.contigs.RAST.CDS.2274 or ERR1022315.contigs.RAST.CDS.1022) and ERR1022315.contigs.RAST.CDS.2276 and ERR1022315.contigs.RAST.CDS.2059 and ERR1022315.contigs.RAST.CDS.2059 and ERR1022315.contigs.RAST.CDS.2059

94. D sorbitol transport via PEPPyr PTS
   Phosphoenolpyruvate [cytosol] + D-glucitol [extracellular space] → Pyruvate [cytosol] + D-Sorbitol 6-phosphate [cytosol]
   Genes: unknown gene and (ERR1022315.contigs.RAST.CDS.2274 or ERR1022315.contigs.RAST.CDS.205 or ERR1022315.contigs.RAST.CDS.1022 or ERR1022315.contigs.RAST.CDS.2564) and ERR1022315.contigs.RAST.CDS.2276 and unknown genes

95. L-serine reversible transport via proton symport
   H+ [extracellular space] + L-serine [extracellular space] ⇌ H+ [cytosol] + L-serine [cytosol]

96. Siroheme transport via ABC system
   ATP [cytosol] + H2O [cytosol] + Siroheme [extracellular space] → ADP [cytosol] + H+ [cytosol] + phosphate [cytosol] + Siroheme [cytosol]

97. sulfate transport in via proton symport
   H+ [extracellular space] + sulfate [extracellular space] ⇌ H+ [cytosol] + sulfate [cytosol]

98. spermidine transport via ABC system, EC 3.6.3.31
   ATP [cytosol] + H2O [cytosol] + Spermidine [extracellular space] → ADP [cytosol] + H+ [cytosol] + phosphate [cytosol] + Spermidine [cytosol]
   Genes: unknown gene and (ERR1022315.contigs.RAST.CDS.2567 or ERR1022315.contigs.RAST.CDS.261) and unknown genes and (ERR1022315.contigs.RAST.CDS.260 or ERR1022315.contigs.RAST.CDS.2566) and (ERR1022315.contigs.RAST.CDS.2568 or ERR1022315.contigs.RAST.CDS.262) and (ERR1022315.contigs.RAST.CDS.259 or ERR1022315.contigs.RAST.CDS.2565)

99. succinate transport via proton symport
   H+ [extracellular space] + Succinate [extracellular space] ⇌ H+ [cytosol] + Succinate [cytosol]

100. sucrose transport via PEP:Pyr PTS, EC 2.7.1.69
   Phosphoenolpyruvate [cytosol] + Sucrose [extracellular space] → Pyruvate [cytosol] + Sucrose 6-phosphate [cytosol]
   Genes: ERR1022315.contigs.RAST.CDS.2276 and unknown gene and (ERR1022315.contigs.RAST.CDS.2564 or ERR1022315.contigs.RAST.CDS.2274 or ERR1022315.contigs.RAST.CDS.1022 or ERR1022315.contigs.RAST.CDS.205) and unknown gene

101. thiamine transport via ABC system
   ATP [cytosol] + H2O [cytosol] + Thiamin [extracellular space] → ADP [cytosol] + H+ [cytosol] + phosphate [cytosol] + Thiamin [cytosol]

102. trehalose transport via PEP:Pyr PTS, EC 2.7.1.69
   Phosphoenolpyruvate [cytosol] + Trehalose [extracellular space] → Pyruvate [cytosol] + alpha,alpha-Trehalose 6-phosphate [cytosol]
   Genes: ERR1022315.contigs.RAST.CDS.2276 and ERR1022315.contigs.RAST.CDS.437 and (ERR1022315.contigs.RAST.CDS.2564 or ERR1022315.contigs.RAST.CDS.205 or ERR1022315.contigs.RAST.CDS.2274 or ERR1022315.contigs.RAST.CDS.1022) and ERR1022315.contigs.RAST.CDS.437

103. L-tyrosine reversible transport via proton symport
   H+ [extracellular space] + L-tyrosine [extracellular space] ⇌ H+ [cytosol] + L-tyrosine [cytosol]

104. uracil transport in via proton symport reversible
   H+ [extracellular space] + uracil [extracellular space] ⇌ H+ [cytosol] + uracil [cytosol]
   Genes: ERR1022315.contigs.RAST.CDS.1941

105. L-valine transport via ABC system
   ATP [cytosol] + H2O [cytosol] + L-valine [extracellular space] → ADP [cytosol] + H+ [cytosol] + phosphate [cytosol] + L-valine [cytosol]
   Genes: (ERR1022315.contigs.RAST.CDS.710 or ERR1022315.contigs.RAST.CDS.2775 or ERR1022315.contigs.RAST.CDS.3254 or ERR1022315.contigs.RAST.CDS.3006) or (ERR1022315.contigs.RAST.CDS.3258 or ERR1022315.contigs.RAST.CDS.2771 or ERR1022315.contigs.RAST.CDS.3007 or ERR1022315.contigs.RAST.CDS.714) or (ERR1022315.contigs.RAST.CDS.712 or ERR1022315.contigs.RAST.CDS.3256 or ERR1022315.contigs.RAST.CDS.3010 or ERR1022315.contigs.RAST.CDS.2773) or (ERR1022315.contigs.RAST.CDS.2774 or ERR1022315.contigs.RAST.CDS.711 or ERR1022315.contigs.RAST.CDS.3005 or ERR1022315.contigs.RAST.CDS.3255) or (ERR1022315.contigs.RAST.CDS.2772 or ERR1022315.contigs.RAST.CDS.713 or ERR1022315.contigs.RAST.CDS.3009 or ERR1022315.contigs.RAST.CDS.3257)

106. L-valine reversible transport via proton symport
   H+ [extracellular space] + L-valine [extracellular space] ⇌ H+ [cytosol] + L-valine [cytosol]
   Genes: (ERR1022315.contigs.RAST.CDS.2442 or ERR1022315.contigs.RAST.CDS.1252 or ERR1022315.contigs.RAST.CDS.3511 or ERR1022315.contigs.RAST.CDS.1574 or ERR1022315.contigs.RAST.CDS.2443) or ERR1022315.contigs.RAST.CDS.451

107. Major Facilitator (Mfs) Tcdb:2.A.18.6.3
   L-glutamate [extracellular space] + Sodium [extracellular space] → L-glutamate [cytosol] + Sodium [cytosol]
   Genes: ERR1022315.contigs.RAST.CDS.953 or ERR1022315.contigs.RAST.CDS.2755 or ERR1022315.contigs.RAST.CDS.2977

108. Y+Lat2 Utilized Transport
   L-arginine [extracellular space] + Ornithine [cytosol] ⇌ L-arginine [cytosol] + Ornithine [extracellular space]
   Genes: ERR1022315.contigs.RAST.CDS.1212

109. Major Facilitator(MFS) TCDB:2.A.1.14.6
   Chloride [extracellular space] ⇌ Chloride [cytosol]
   Genes: ERR1022315.contigs.RAST.CDS.3248

110. Copper transport via ABC system, EC 3.6.3.4
   ATP [cytosol] + Cu2+ [extracellular space] + H2O [cytosol] → ADP [cytosol] + Cu2+ [cytosol] + H+ [cytosol] + phosphate [cytosol]
   Genes: ERR1022315.contigs.RAST.CDS.3353 or ERR1022315.contigs.RAST.CDS.2991 or ERR1022315.contigs.RAST.CDS.1777 or ERR1022315.contigs.RAST.CDS.1259

111. Copper export via ATPase, EC 3.6.3, 3.6.3.4
   ATP [cytosol] + Cu2+ [cytosol] + H2O [cytosol] → ADP [cytosol] + Cu2+ [extracellular space] + H+ [cytosol] + phosphate [cytosol]
   Genes: ERR1022315.contigs.RAST.CDS.3353 or ERR1022315.contigs.RAST.CDS.1259 or ERR1022315.contigs.RAST.CDS.1777 or ERR1022315.contigs.RAST.CDS.2991

112. H+/K+ Gastric/Non-Gastric P-ATPase And ABC ATPase, EC 3.6.3.10, 3.6.3.12
   ATP [cytosol] + H2O [cytosol] + potassium [extracellular space] → ADP [cytosol] + H+ [extracellular space] + potassium [cytosol] + phosphate [cytosol]
   Genes: ERR1022315.contigs.RAST.CDS.2262 or ERR1022315.contigs.RAST.CDS.2263 or ERR1022315.contigs.RAST.CDS.2261

113. potassium transport via uniport reversible (facilitated diffusion)
   potassium [extracellular space] ⇌ potassium [cytosol]

114. potassium proton antiporter irreversible
   H+ [extracellular space] + potassium [cytosol] → H+ [cytosol] + potassium [extracellular space]
   Genes: (ERR1022315.contigs.RAST.CDS.394 or ERR1022315.contigs.RAST.CDS.257) or ERR1022315.contigs.RAST.CDS.194 or (ERR1022315.contigs.RAST.CDS.256 or ERR1022315.contigs.RAST.CDS.393 or ERR1022315.contigs.RAST.CDS.193)

115. Zinc transport out via antiport
   H+ [extracellular space] + potassium [extracellular space] + Zinc [cytosol] ⇌ H+ [cytosol] + potassium [cytosol] + Zinc [extracellular space]

116. magnesium transport via ABC system, EC 3.6.3.2
   ATP [cytosol] + H2O [cytosol] + magnesium [extracellular space] → ADP [cytosol] + H+ [cytosol] + magnesium [cytosol] + phosphate [cytosol]

117. magnesium transport in/out via permease (no H+)
   magnesium [cytosol] ⇌ magnesium [extracellular space]
   Genes: ERR1022315.contigs.RAST.CDS.1242 or ERR1022315.contigs.RAST.CDS.3177

118. D-ribose transport out via ABC system
   ATP [cytosol] + H2O [cytosol] + D-ribose [cytosol] → ADP [cytosol] + H+ [cytosol] + phosphate [cytosol] + D-ribose [extracellular space]
   Genes: (ERR1022315.contigs.RAST.CDS.2960 or ERR1022315.contigs.RAST.CDS.1991 or ERR1022315.contigs.RAST.CDS.1968 or ERR1022315.contigs.RAST.CDS.743 or ERR1022315.contigs.RAST.CDS.144 or ERR1022315.contigs.RAST.CDS.1989 or ERR1022315.contigs.RAST.CDS.1458 or ERR1022315.contigs.RAST.CDS.480 or ERR1022315.contigs.RAST.CDS.2550 or ERR1022315.contigs.RAST.CDS.2026) and (ERR1022315.contigs.RAST.CDS.1967 or ERR1022315.contigs.RAST.CDS.2027 or ERR1022315.contigs.RAST.CDS.3538 or ERR1022315.contigs.RAST.CDS.482 or ERR1022315.contigs.RAST.CDS.744 or ERR1022315.contigs.RAST.CDS.1457 or ERR1022315.contigs.RAST.CDS.145 or ERR1022315.contigs.RAST.CDS.2959) and ERR1022315.contigs.RAST.CDS.2957 and unknown gene

119. D-ribose transport via ABC system, EC 3.6.3.17
   ATP [cytosol] + H2O [cytosol] + D-ribose [extracellular space] → ADP [cytosol] + H+ [cytosol] + phosphate [cytosol] + D-ribose [cytosol]
   Genes: unknown gene and (ERR1022315.contigs.RAST.CDS.744 or ERR1022315.contigs.RAST.CDS.482 or ERR1022315.contigs.RAST.CDS.1967 or ERR1022315.contigs.RAST.CDS.3538 or ERR1022315.contigs.RAST.CDS.2027 or ERR1022315.contigs.RAST.CDS.2959 or ERR1022315.contigs.RAST.CDS.1457 or ERR1022315.contigs.RAST.CDS.145) and (ERR1022315.contigs.RAST.CDS.144 or ERR1022315.contigs.RAST.CDS.743 or ERR1022315.contigs.RAST.CDS.1968 or ERR1022315.contigs.RAST.CDS.1991 or ERR1022315.contigs.RAST.CDS.2960 or ERR1022315.contigs.RAST.CDS.2026 or ERR1022315.contigs.RAST.CDS.2550 or ERR1022315.contigs.RAST.CDS.480 or ERR1022315.contigs.RAST.CDS.1458 or ERR1022315.contigs.RAST.CDS.1989) and ERR1022315.contigs.RAST.CDS.2957

Subsystem: Transport, extracellular